Proteasome - Formica exsecta (narrow-headed ant)
KEGG pathway fex03050
Organism: Formica exsecta (narrow-headed ant) (Eukaryotes > Animals > Insects > Hymenoptera)
The steps and any description are KEGG's general ones. This genome's genes are matched to them by orthology.
Class: Genetic Information Processing > Folding, sorting and degradation

[Genes]
Rpn3 (115236405): LOW QUALITY PROTEIN: probable 26S proteasome non-ATPase regulatory subunit 3 [K03033]
115235094: 26S proteasome non-ATPase regulatory subunit 9 [K06693]
Rpn5 (115239442): LOW QUALITY PROTEIN: 26S proteasome non-ATPase regulatory subunit 12 [K03035]
Rpn6 (115233822): 26S proteasome non-ATPase regulatory subunit 11 [K03036]
Rpn7 (115236529): 26S proteasome non-ATPase regulatory subunit 6 [K03037]
115236530: 26S proteasome non-ATPase regulatory subunit 6-like [K03037]
Rpn8 (115239169): LOW QUALITY PROTEIN: 26S proteasome non-ATPase regulatory subunit 7 [K03038]
Rpn9 (115245591): 26S proteasome non-ATPase regulatory subunit 13 [K03039]
Rpn11 (115234196): 26S proteasome non-ATPase regulatory subunit 14 [K03030]
Rpn12 (115243234): 26S proteasome non-ATPase regulatory subunit 8 [K03031]
Sem1 (115241576): 26S proteasome complex subunit SEM1 [K10881]
Rpn10 (115239065): 26S proteasome non-ATPase regulatory subunit 4 [K03029]
115239471: LOW QUALITY PROTEIN: 26S proteasome non-ATPase regulatory subunit 2-like [K03028]
Rpn1 (115246249): 26S proteasome non-ATPase regulatory subunit 2 [K03028]
Rpn2 (115243391): 26S proteasome non-ATPase regulatory subunit 1 [K03032]
Rpn13 (115232811): proteasomal ubiquitin receptor ADRM1 isoform X1 [K06691]
Rpt1 (115239143): 26S proteasome regulatory subunit 7 [K03061]
Rpt2 (115234729): 26S proteasome regulatory subunit 4 [K03062]
Rpt6 (115237119): 26S proteasome regulatory subunit 8 [K03066]
Rpt4 (115242660): 26S proteasome regulatory subunit 10B [K03064]
Rpt5 (115244574): 26S proteasome regulatory subunit 6A-B isoform X1 [K03065]
Rpt3 (115245203): 26S proteasome regulatory subunit 6B [K03063]
REG (115233806): proteasome activator complex subunit 3 isoform X1 [K06698]
115239852: proteasome activator complex subunit 4B-like [K06699]
115243958: proteasome subunit alpha type-6-like [K02730; EC 3.4.25.1]
Prosalpha2 (115237918): proteasome subunit alpha type-2 [K02726; EC 3.4.25.1]
Prosalpha3 (115245057): proteasome subunit alpha type-4 isoform X1 [K02728; EC 3.4.25.1]
Prosalpha4 (115239958): proteasome subunit alpha type-7-1 [K02731; EC 3.4.25.1]
Prosalpha5 (115235011): proteasome subunit alpha type-5 [K02729; EC 3.4.25.1]
Prosalpha6 (115238404): proteasome subunit alpha type-1 [K02725; EC 3.4.25.1]
Prosalpha7 (115245389): proteasome subunit alpha type-3 [K02727; EC 3.4.25.1]
Prosbeta1 (115244749): proteasome subunit beta type-6 [K02738; EC 3.4.25.1]
Prosbeta2 (115243542): proteasome subunit beta type-7 [K02739; EC 3.4.25.1]
Prosbeta3 (115237780): proteasome subunit beta type-3 [K02735; EC 3.4.25.1]
115242128: proteasome subunit beta type-2-like [K02734; EC 3.4.25.1]
Prosbeta5 (115235188): proteasome subunit beta type-5 [K02737; EC 3.4.25.1]
Prosbeta6 (115239526): LOW QUALITY PROTEIN: proteasome subunit beta type-1 [K02732; EC 3.4.25.1]
Prosbeta7 (115236813): proteasome subunit beta type-4 [K02736; EC 3.4.25.1]
PI31 (115237252): proteasome inhibitor PI31 subunit isoform X1 [K06700]
Pomp (115238163): proteasome maturation protein [K11599]
